One subsystem of EMBL GEMs Enterovibrio coralii CAIM 912, a genome-scale metabolic model of Enterovibrio coralii CAIM 912: 12 reactions and 12 genes.
The model file names no subsystems; reactions are grouped by the subsystem or pathway that their identifiers have in BiGG, VMH, KEGG or MetaCyc, so a group may be only a fragment of its pathway.

reaction | equation | compartment | EC | gene rule | PMID
Aspartate kinase | L-Aspartate + ATP ⇌ 4-Phospho-L-aspartate + ADP | cytosol | 2.7.2.4 | WP_067415333.1 or WP_067420125.1 | -
Aspartate-semialdehyde dehydrogenase | L-Aspartate 4-semialdehyde + NADP+ + Phosphate ⇌ 4-Phospho-L-aspartate + H+ + NADPH | cytosol | 1.2.1.11 | WP_067416078.1 or WP_067419934.1 | -
L-allo-threonine dehydrogenase | L-Allo-threonine + NADP+ ⇌ L-2-Amino-3-oxobutanoate + H+ + NADPH | cytosol | 1.1.1.381 | WP_067413701.1 or WP_067418609.1 | -
Homoserine dehydrogenase (NADPH) | L-Homoserine + NADP+ ⇌ L-Aspartate 4-semialdehyde + H+ + NADPH | cytosol | 1.1.1.3 | WP_067420125.1 | -
Dihydrodipicolinate synthase | L-Aspartate 4-semialdehyde + Pyruvate → 2,3-Dihydrodipicolinate + H+ + 2 H2O | cytosol | - | WP_067417503.1 | -
Homoserine kinase | ATP + L-Homoserine → ADP + H+ + O-Phospho-L-homoserine | cytosol | 2.7.1.39 | WP_067420126.1 | -
Threonine synthase | H2O + O-Phospho-L-homoserine → Phosphate + L-Threonine | cytosol | 4.2.3.1 | - | -
Succinyl-diaminopimelate desuccinylase | H2O + N-Succinyl-LL-2,6-diaminoheptanedioate → LL-2,6-Diaminoheptanedioate + Succinate | cytosol | 3.5.1.18 | - | -
Diaminopimelate epimerase | LL-2,6-Diaminoheptanedioate ⇌ Meso-2,6-Diaminoheptanedioate | cytosol | 5.1.1.7 | WP_067413271.1 | -
Diaminopimelate decarboxylase | Meso-2,6-Diaminoheptanedioate + H+ → CO2 + L-Lysine | cytosol | 4.1.1.20 | WP_067413268.1 | -
Succinyldiaminopimelate transaminase | 2-Oxoglutarate + N-Succinyl-LL-2,6-diaminoheptanedioate ⇌ L-Glutamate + N-Succinyl-2-L-amino-6-oxoheptanedioate | cytosol | 2.6.1.17 | WP_067412331.1 | -
Tetrahydrodipicolinate succinylase | H2O + Succinyl-CoA + 2,3,4,5-Tetrahydrodipicolinate → CoA + N-Succinyl-2-L-amino-6-oxoheptanedioate | cytosol | 2.3.1.117 | WP_067418076.1 | -

Subsystem: Threonine and Lysine Metabolism